Organism: Pontibacter fetidus. Proteins placed by automatic annotation (unreviewed entries).

Other members. Genes: efp (GWO68_08530, A0A6B2H0W3)

Pathway: polypeptide chain elongation (protein biosynthesis) in Pontibacter fetidus.
